Sulfoquinovose metabolism - Photobacterium piscicola
KEGG pathway ppil00566
Organism: Photobacterium piscicola (Prokaryotes > Bacteria > other Gammaproteobacteria > Photobacterium)
Projected from a reference pathway through KEGG orthologs, so not all of it need apply to this organism.
Only part of this genome's gene assignments is listed here.

Reactions
- (2R)-3-Sulfolactate <=> 3-Sulfopyruvate. (2R)-3-Sulfolactate + NAD+ <=> 3-Sulfopyruvate + NADH + H+ (R07136, EC 1.1.1.37). Catalysed by malate dehydrogenase: mdh (ACJZU6_14510).
